AGORA2 Prevotella loescheii DSM 19665: Nucleotide salvage pathway
Organism: Prevotella loescheii DSM 19665
4 reactions and 3 genes.
Reactions are grouped by the subsystem they have in other AGORA2 strains.

1. Adenine Phosphoribosyltransferase, EC 2.4.2.7, 2.4.2.8
   Adenine + 5-Phospho-alpha-D-ribose 1-diphosphate → AMP + Diphosphate  (cytoplasm)
   Genes: g.29664.CDS.1265

2. Guanine Phosphoribosyltransferase, EC 2.4.2.22, 2.4.2.7, 2.4.2.8
   Guanine + 5-Phospho-alpha-D-ribose 1-diphosphate → GMP + Diphosphate  (cytoplasm)
   Genes: g.29664.CDS.1381

3. Hypoxanthine Phosphoribosyltransferase (Hypoxanthine), EC 2.4.2.8
   Hypoxanthine + 5-Phospho-alpha-D-ribose 1-diphosphate → IMP + Diphosphate  (cytoplasm)
   Genes: g.29664.CDS.1381

4. uracil phosphoribosyltransferase, EC 2.4.2.9
   5-Phospho-alpha-D-ribose 1-diphosphate + uracil → Diphosphate + UMP  (cytoplasm)
   Genes: unknown gene and g.29664.CDS.2686